L-phenylalanine biosynthesis in Centipeda infelix ATCC 43532

Class: Amino-acid biosynthesis. Proteins placed by automatic annotation (unreviewed entries).

Sub-pathway: phenylpyruvate from prephenate
Step 1 of 1: prephenate dehydratase (EC 4.2.1.51). Genes: pheA (HMPREF9334_00641, G5GN10)
  prephenate + H(+) = 3-phenylpyruvate + CO2 + H2O [RHEA:21648]
